Organism: Cucumis sativus L.
Source: MapMan bin assignment (PLAZA 5.0)

Component SR-alpha (1):
CsaV3_2G007560

Component SR-beta (1):
CsaV3_5G031410

MapMan bin: Protein translocation > endoplasmic reticulum > co-translational insertion system > SRP (signal recognition particle) receptor complex
Identifier: 23.3.1.2
Parent bin: Protein translocation > endoplasmic reticulum > co-translational insertion system
Child terms with annotated genes: Protein translocation > endoplasmic reticulum > co-translational insertion system > SRP (signal recognition particle) receptor complex > component SR-alpha (1); Protein translocation > endoplasmic reticulum > co-translational insertion system > SRP (signal recognition particle) receptor complex > component SR-beta (1)
